UPK1B: predicted functional interactions
Reactome functional interaction network. Organism: Homo sapiens.

UPK1B has a predicted functional interaction (classifier score) with UPK1A (0.91), UPK2 (0.88), UPK3A (0.94).